EMBL GEMs Methylobacter marinus A45: Exchange and demand reactions
Organism: Methylobacter marinus A45
123 reactions.

Boundary reactions, extracellular space, both ways: D-Glucose; H2O; H+; 2-Phosphoglycolate; L-Leucine; L-alanine-D-glutamate-meso-2,6-diaminoheptanedioate; 4-Hydroxybenzaldehyde; L-Alanine; Chloride; 5-Methylthio-D-ribose; L Arabinitol; Acetoacetate; Acetaldehyde; Acetate; Phosphate; Ammonium; L-Malate; L-Asparagine; L-Cysteine; D-Alanine; Cys-Gly; Maltose; Fe3+; L-Lysine; L-Aspartate; Potassium; L-Proline; Methanol; Butyrate (n-C4:0); Benzaldehyde; Benzoate; Calcium; Choline sulfate; Citrate; Magnesium; Mn2+; Co2+; Zinc; Succinate; Formate; Oxalate; CO2; Cu2+; Cu+; Cyanate; O2; L-Glutamate; Dimethyl sulfide; Dimethyl sulfoxide; Ethanol; H2; Fe2+; Enterochelin; Fe-enterobactin; Fumarate; D-Galactose; Reduced glutathione; D-Glucuronate; Beta-1,3/1,4-glucan (Barley, n=6, Glc beta1->3,4 Glc); Beta-1,3/1,4-glucan (Barley, n=4, Glc beta1->3,4 Glc); Glycerol 3-phosphate; D-Glyceraldehyde; Glycine betaine; Glycerol; 4-Amino-4-deoxy-L-arabinose modified core oligosaccharide lipid A (G. metallireducens, variant 2); Guanine; Hydrogen sulfide; 4-Hydroxyphenylacetate; Hypoxanthine; Hexanoate (n-C6:0); Taurine; L-Isoleucine; KDO(2)-lipid IV(A); Lactose; L-Lactate; Laminaribiose; D-Malate; Maltoheptaose; Two linked disacharide pentapeptide murein units (uncrosslinked, middle of chain); Two disacharide linked murein units, pentapeptide crosslinked tetrapeptide (A2pm->D-ala) (middle of chain); Three disacharide linked murein units (pentapeptide crosslinked tetrapeptide (A2pm->D-ala) tetrapeptide corsslinked tetrapeptide (A2pm->D-ala)) (middle of chain); Two disacharide linked murein units, tetrapeptide corsslinked tetrapeptide (A2pm->D-ala) (middle of chain); Three disacharide linked murein units (tetrapeptide crosslinked tetrapeptide (A2pm->D-ala) & tetrapeptide corsslinked tetrapeptide (A2pm->D-ala)) (middle of chain); Two linked disacharide pentapeptide and tetrapeptide murein units (uncrosslinked, middle of chain); Two linked disacharide tetrapeptide murein units (uncrosslinked, middle of chain); Two linked disacharide tetrapeptide and tripeptide murein units (uncrosslinked, middle of chain); Two linked disacharide pentapeptide and tripeptide murein units (uncrosslinked, middle of chain); Molybdate; Methanesulfonate; Nitrite; Nitrate; Nitric oxide; Oxaloacetate; Orotate; Phenylacetic acid; (R)-Pantothenate; Propionate (n-C3:0); Phenylpropanoate; L-Prolinylglycine; Pyridoxine; Pyruvate; Sulfate; L-Valine; Spermidine; D-Ribose; Salmochelin-S4-Fe-III; Salmochelin-S4; Shikimate; Sulfite; Sulfur; Toluene; Trehalose; Thiosulfate; Xanthine; Xanthosine.
Boundary reactions, cytosol, leaves the system: 2-Octaprenyl-6-hydroxyphenol; P-Cresol; 4-Hydroxy-benzyl alcohol; 5'-deoxyribose; Bis-molybdopterin guanine dinucleotide; Heme O; Lipoate (protein bound); Siroheme.